A KEGG organism pathway
Organism: Cupriavidus pinatubonensis JMP134 (Prokaryotes > Bacteria > Betaproteobacteria > Cupriavidus)
Genes are placed on KEGG's reference pathway by orthology. The organism may not use every step.

Reaction sequence 1
(1) 3-Phospho-D-glycerate => 3-Phosphonooxypyruvate. 3-Phospho-D-glycerate + NAD+ <=> 3-Phosphonooxypyruvate + NADH + H+ (R01513, EC 1.1.1.95). Catalysed by D-3-phosphoglycerate dehydrogenase / 2-oxoglutarate reductase: Reut_A3421, Reut_B4615, Reut_B4747, Reut_C5898.
(2) 3-Phosphonooxypyruvate => O-Phospho-L-serine. O-Phospho-L-serine + 2-Oxoglutarate <=> 3-Phosphonooxypyruvate + L-Glutamate (R04173, EC 2.6.1.52). Catalysed by phosphoserine aminotransferase: Reut_A2576.
(3) O-Phospho-L-serine => L-Serine. O-Phospho-L-serine + H2O <=> L-Serine + Orthophosphate (R00582, EC 3.1.3.3). Catalysed by phosphoserine phosphatase: Reut_A1357.

Reaction sequence 2 (genes listed for only part of it)
(1) Glycine => L-Serine. 5,10-Methylenetetrahydrofolate + Glycine + H2O <=> Tetrahydrofolate + L-Serine (R00945, EC 2.1.2.1). Catalysed by glycine hydroxymethyltransferase: Reut_A0790, Reut_B4822.
(2) L-Serine => Hydroxypyruvate. L-Serine + Glyoxylate <=> Hydroxypyruvate + Glycine (R00588, EC 2.6.1.45). Catalysed by alanine-glyoxylate transaminase / serine-glyoxylate transaminase / serine-pyruvate transaminase: Reut_B5140.
(3) Hydroxypyruvate => D-Glycerate. Reaction R01388. No gene is listed for this step.
(4) D-Glycerate => 2-Phospho-D-glycerate. D-Glycerate + ATP <=> 2-Phospho-D-glycerate + ADP (R08572, EC 2.7.1.165). Catalysed by glycerate 2-kinase: Reut_A0463, Reut_A3294.
(5) 2-Phospho-D-glycerate <=> Phosphoenolpyruvate. 2-Phospho-D-glycerate <=> Phosphoenolpyruvate + H2O (R00658, EC 4.2.1.11). Catalysed by enolase 1/2/3: Reut_A1091.
(6) Phosphoenolpyruvate => Oxaloacetate. Orthophosphate + Oxaloacetate <=> H2O + Phosphoenolpyruvate + CO2 (R00345, EC 4.1.1.31). Catalysed by phosphoenolpyruvate carboxylase: Reut_A0699.
(7) Oxaloacetate => (S)-Malate. (S)-Malate + NAD+ <=> Oxaloacetate + NADH + H+ (R00342, EC 1.1.1.37). Catalysed by malate dehydrogenase: Reut_A2327.
(8) (S)-Malate => L-Malyl-CoA. Reaction R01256. No gene is listed for this step.
(9) L-Malyl-CoA => Glyoxylate. Reaction R00473. No gene is listed for this step.
(10) Glyoxylate => Glycine. Reaction R00588 (Reut_B5140), as in step 2 of reaction sequence 2.

Reaction sequence 3 (genes listed for only part of it)
(1) Formaldehyde => Glycerone. Reaction R01440. No gene is listed for this step.
(2) Glycerone => Glycerone phosphate. Reaction R01011. No gene is listed for this step.
(3) Glycerone phosphate <=> D-Fructose 1,6-bisphosphate. D-Fructose 1,6-bisphosphate <=> Glycerone phosphate + D-Glyceraldehyde 3-phosphate (R01068, EC 4.1.2.13). Catalysed by fructose-bisphosphate aldolase, class I: Reut_B4512; fructose-bisphosphate aldolase, class II: Reut_A0557.
(4) D-Fructose 1,6-bisphosphate => D-Fructose 6-phosphate. D-Fructose 1,6-bisphosphate + H2O <=> D-Fructose 6-phosphate + Orthophosphate (R00762, EC 3.1.3.11). Catalysed by fructose-1,6-bisphosphatase I: Reut_A2444.

Further reactions
Acetate <=> Acetyl phosphate. ATP + Acetate <=> ADP + Acetyl phosphate (R00315, EC 2.7.2.1). Catalysed by acetate kinase: Reut_A0625, Reut_A1203.
Acetyl phosphate <=> Acetyl-CoA. Acetyl-CoA + Orthophosphate <=> CoA + Acetyl phosphate (R00230, EC 2.3.1.8). Catalysed by phosphate acetyltransferase: Reut_A0626, Reut_A1202, Reut_B3772.
Acetate <=> Acetyl-CoA. ATP + Acetate + CoA <=> AMP + Diphosphate + Acetyl-CoA (R00235, EC 6.2.1.1). Catalysed by acetyl-CoA synthetase: Reut_A1097, Reut_A1821, Reut_A2229, Reut_B4371.
(2R)-3-Sulfolactate => 3-Sulfopyruvate. (2R)-3-Sulfolactate + NAD+ <=> 3-Sulfopyruvate + NADH + H+ (R07136, EC 1.1.1.37). Catalysed by malate dehydrogenase: Reut_A2327.
L-Serine => 5,10-Methylenetetrahydromethanopterin. L-Serine + 5,6,7,8-Tetrahydromethanopterin <=> 5,10-Methylenetetrahydromethanopterin + Glycine + H2O (R09099, EC 2.1.2.1). Catalysed by glycine hydroxymethyltransferase: Reut_A0790, Reut_B4822.
2-Phospho-D-glycerate <=> 3-Phospho-D-glycerate (R01518, EC 5.4.2.11). Catalysed by 2,3-bisphosphoglycerate-dependent phosphoglycerate mutase: Reut_A0304; 2,3-bisphosphoglycerate-dependent phosphoglycerate mutase: Reut_A0479.
Formate => CO2. Formate + NAD+ <=> H+ + CO2 + NADH (R00519, EC 1.17.1.9). Catalysed by formate dehydrogenase major subunit: Reut_A0619, Reut_A0682, Reut_B4651; formate dehydrogenase iron-sulfur subunit: Reut_A0618, Reut_A0683; formate dehydrogenase subunit delta: Reut_A0621; formate dehydrogenase subunit gamma: Reut_A0617, Reut_A0685; formate dehydrogenase beta subunit: Reut_B4652.
Pyruvate => Phosphoenolpyruvate. ATP + Pyruvate + H2O <=> AMP + Phosphoenolpyruvate + Orthophosphate (R00199, EC 2.7.9.2). Catalysed by pyruvate, water dikinase: Reut_A1162, Reut_A1864.
Methylamine => Formaldehyde. Methylamine + H2O + 2 Amicyanin <=> Formaldehyde + Ammonia + 2 Reduced amicyanin + 2 H+ (R00606, EC 1.4.9.1). Catalysed by methylamine dehydrogenase light chain: Reut_B4077; methylamine dehydrogenase heavy chain: Reut_B4080.
Formaldehyde => Formate. Formaldehyde + NAD+ + H2O <=> Formate + NADH + H+ (R00604, EC 1.2.1.46). Catalysed by glutathione-independent formaldehyde dehydrogenase: Reut_B4824.
S-(Hydroxymethyl)glutathione => S-Formylglutathione. S-(Hydroxymethyl)glutathione + NAD+ <=> S-Formylglutathione + NADH + H+ (R06983, EC 1.1.1.284). Catalysed by S-(hydroxymethyl)glutathione dehydrogenase / alcohol dehydrogenase: Reut_B4000, Reut_B4833, Reut_B5201.
S-Formylglutathione => Formate. S-Formylglutathione + H2O <=> Formate + Glutathione (R00527, EC 3.1.2.12). Catalysed by S-formylglutathione hydrolase: Reut_B3999.

Compounds on the reference map, across all species
CO2; Pyruvate; Acetyl-CoA; Acetate; Oxaloacetate; Glycine; Glyoxylate; Formate; L-Serine; Formaldehyde; Phosphoenolpyruvate; L-Tyrosine; D-Fructose 6-phosphate; Tetrahydrofolate; Glycerone phosphate; D-Glyceraldehyde 3-phosphate; Methanol; 5,10-Methylenetetrahydrofolate; (S)-Malate; Hydroxypyruvate; Glycerone; 3-Phospho-D-glycerate; D-Ribulose 5-phosphate; Methylamine; Acetyl phosphate; D-Xylulose 5-phosphate; CO; D-Glycerate; 2-Oxoadipate; D-Fructose 1,6-bisphosphate; Tyramine; Dimethylamine; Trimethylamine; Sulfoacetaldehyde; 2-Phospho-D-glycerate; Methanofuran; Coenzyme F420; Formylmethanofuran; O-Phospho-L-serine; S-Formylglutathione; N-Methyl-L-glutamate; Reduced coenzyme F420; Trimethylamine N-oxide; 5,6,7,8-Tetrahydromethanopterin; 5-Formyl-5,6,7,8-tetrahydromethanopterin; Methane; 3-Phosphonooxypyruvate; Coenzyme M; 2-(Methylthio)ethanesulfonate; 5,10-Methenyltetrahydromethanopterin; L-Malyl-CoA; 5,10-Methylenetetrahydromethanopterin; 5-Methyl-5,6,7,8-tetrahydromethanopterin; Coenzyme B; 5-Amino-6-(1-D-ribitylamino)uracil; Coenzyme M 7-mercaptoheptanoylthreonine-phosphate heterodisulfide; 3-Sulfopyruvate; D-arabino-Hex-3-ulose 6-phosphate; (2R)-O-Phospho-3-sulfolactate; (2R)-3-Sulfolactate; S-(Hydroxymethyl)glutathione; (R)-(Homo)2-citrate; 2-Oxopimelate; 2-Oxosuberate; 7-Oxoheptanoic acid; 7-Mercaptoheptanoic acid; 7-Mercaptoheptanoylthreonine; (-)-threo-Iso(homo)2-citrate; (R)-(Homo)3-citrate; (-)-threo-Iso(homo)3-citrate; 5-Methyl-H4SPT; Tetrahydrosarcinapterin; Coenzyme F420-3; Coenzyme F420-1; Coenzyme F420-0; 7,8-Didemethyl-8-hydroxy-5-deazariboflavin; (2S)-Lactyl-2-diphospho-5'-guanosine; (2S)-2-Phospholactate; cis-(Homo)2-aconitate; cis-(Homo)3-aconitate; gamma-Glutamyltyramine; (5-Formylfuran-3-yl)methyl phosphate; [5-(Aminomethyl)furan-3-yl]methyl phosphate; [5-(Aminomethyl)furan-3-yl]methyl diphosphate; (4-{4-[2-(gamma-L-Glutamylamino)ethyl]phenoxymethyl}furan-2-yl)methanamine; 5-Amino-5-(4-hydroxybenzyl)-6-(D-ribitylimino)-5,6-dihydrouracil; Dehydro coenzyme F420-0; Enolpyruvoyl-2-diphospho-5'-guanosine

This pathway is Methane metabolism - Cupriavidus pinatubonensis JMP134.
KEGG pathway reu00680
Class: Metabolism > Energy metabolism

Methane is metabolized principally by methanotrophs and methanogens in the global carbon cycle. Methanotrophs consume methane as the only source of carbon, while methanogens produce methane as a metabolic byproduct. Methylotrophs, which are microorganisms that can obtain energy for growth by oxidizing one-carbon compounds, such as methanol and methane, are situated between methanotrophs and methanogens. Methanogens can obtain energy for growth by converting a limited number of substrates to methane under anaerobic conditions. Three types of methanogenic pathways are known: CO2 to methane, methanol to methane, and acetate to methane. Methanogens use 2-mercaptoethanesulfonate (CoM; coenzyme M) as the terminal methyl carrier in methanogenesis and have four enzymes for CoM biosynthesis. Coenzyme B-Coenzyme M heterodisulfide reductase (Hdr), requiring for the final reaction steps of methanogenic pathway, is divided into two types: cytoplasmic HdrABC in most methanogens and membrane-bound HdrED in Methanosarcina species. In methanotrophs and methyltrophs methane is oxidized to form formaldehyde, which is at the diverging point for further oxidation to CO2 for energy source and assimilation for biosynthesis. There are three pathways that convert formaldehyde to C2 or C3 compounds: serine pathway, ribulose monophosphate pathway, and xylulose monophosphate pathway. The first two pathways are found in prokaryotes and the third is found in yeast. As a special case of methylotrophs, various amines can be used as carbon sources in trimethylamine metabolism.

Modules complete in this genome
Serine biosynthesis, glycerate-3P => serine (M00020)

Related pathways
Glycolysis / Gluconeogenesis; Pentose phosphate pathway; Glycine, serine and threonine metabolism; Lysine biosynthesis; Glyoxylate and dicarboxylate metabolism; Other carbon fixation pathways; Riboflavin metabolism; Folate biosynthesis; Nitrogen metabolism; Sulfur metabolism
